One subsystem of 2508289.5 (emmamglass/ProbioticsAndWomensHealth), a genome-scale metabolic model of Pandoraea commovens: 13 reactions and 19 genes.
The model file names no subsystems; reactions are grouped by the subsystem or pathway that their identifiers have in BiGG, VMH, KEGG or MetaCyc, so a group may be only a fragment of its pathway.
The model names genes by KEGG entries, such as mtai:Mtai_v1c03880. These are probably homologs, not this organism's own genes.

1. 4-carboxymethylenebut-2-en-4-olide lactonohydrolase, EC 3.1.1.45
   trans-4-Carboxymethylenebut-2-en-4-olide + H2O ⇌ Maleylacetate + H+  (cytosol)
   Genes: mtai:Mtai_v1c03880 or pspu:NA29_02835 or taa:NMY3_00090 or llu:AKJ09_01258 or rta:Rta_03090 or pspu:NA29_03470 or pspu:NA29_12135

2. 4-Carboxymethylenebut-2-en-4-olide lactonohydrolase, EC 3.1.1.45
   4-Carboxymethylenebut-2-en-4-olide + H2O ⇌ H+ + Maleylacetate  (cytosol)
   Genes: mtai:Mtai_v1c03880 or pspu:NA29_02835 or taa:NMY3_00090 or llu:AKJ09_01258 or rta:Rta_03090 or pspu:NA29_03470 or pspu:NA29_12135

3. 4-carboxymethylenebut-2-en-4-olide lactonohydrolase, EC 3.1.1.45
   2,5-Dichloro-carboxymethylenebut-2-en-4-olide + H2O → 2,5-Dichloro-4-oxohex-2-enedioate + H+  (cytosol)
   Genes: mtai:Mtai_v1c03880 or pspu:NA29_02835 or taa:NMY3_00090 or llu:AKJ09_01258 or rta:Rta_03090 or pspu:NA29_03470 or pspu:NA29_12135

4. 2,3,5-trichlorodienelactone lactonohydrolase, EC 3.1.1.45
   2,3,5-Trichlorodienelactone + H2O → 2,3,5-Trichloromaleylacetate + H+  (cytosol)
   Genes: mtai:Mtai_v1c03880 or pspu:NA29_02835 or taa:NMY3_00090 or llu:AKJ09_01258 or rta:Rta_03090 or pspu:NA29_03470 or pspu:NA29_12135

5. Chloroacetic acid halidohydrolase, EC 3.8.1.2, 3.8.1.3
   Chloroacetic acid + H2O ⇌ H+ + Cl- + Glycolate  (cytosol)
   Genes: mpz:Marpi_2116 or pspu:NA29_17245 or nah:F5544_13160 or pspu:NA29_15715 or pspu:NA29_07650 or mtem:GCE86_06525

6. LINB2-RXN, EC 3.8.1.5
   2,4,5-Trichloro-2,5-cyclohexadiene-1-ol + H2O ⇌ 2,5-Dichloro-2,5-cyclohexadiene-1,4-diol + H+ + Cl-  (cytosol)
   Genes: dia:Dtpsy_1592

7. 1,3,4,6-Tetrachloro-1,4-cyclohexadiene chlorohydrolase, EC 3.8.1.5
   1,3,4,6-Tetrachloro-1,4-cyclohexadiene + H2O ⇌ H+ + Cl- + 2,4,5-Trichloro-2,5-cyclohexadiene-1-ol  (cytosol)
   Genes: dia:Dtpsy_1592

8. beta-hexachlorocyclohexane halidohydrolase, EC 3.8.1.5
   beta-BHC + H2O ⇌ beta-2,3,4,5,6-Pentachlorocyclohexanol + H+ + Cl-  (cytosol)
   Genes: dia:Dtpsy_1592

9. beta-2,3,4,5,6-Pentachlorocyclohexanol halidohydrolase, EC 3.8.1.5
   H2O + beta-2,3,4,5,6-Pentachlorocyclohexanol ⇌ beta-2,3,5,6-Tetrachloro-1,4-cyclohexanediol + H+ + Cl-  (cytosol)
   Genes: dia:Dtpsy_1592

10. rxn03691, EC 5.5.1.1
   3-Chloro-cis,cis-muconate + H+ ⇌ Protoanemonin + CO2 + Cl-  (cytosol)
   Genes: toy:FO059_13940

11. Protoanemonin lactonohydrolase, EC 3.1.1.45
   Protoanemonin + H2O ⇌ cis-Acetylacrylate + H+  (cytosol)
   Genes: mtai:Mtai_v1c03880 or pspu:NA29_02835 or taa:NMY3_00090 or llu:AKJ09_01258 or rta:Rta_03090 or pspu:NA29_03470 or pspu:NA29_12135

12. rxn03706, EC 1.13.11.2
   4-Chlorocatechol + O2 → 5-Chloro-2-hydroxymuconic semialdehyde + H+  (cytosol)
   Genes: fam:OYT1_ch0909 or rom:EI983_03140 or miz:BAB75_22750

13. Benzene-1,2,4-triol:oxygen 1,2-oxidoreductase (decyclizing), EC 1.13.11.37
   Hydroxyquinol + O2 → 2 H+ + Maleylacetate  (cytosol)
   Genes: pspu:NA29_21265

Subsystem: Chlorocyclohexane and chlorobenzene degradation